CTP biosynthesis via salvage pathway in Pseudoprevotella muciniphila

Class: Pyrimidine metabolism. Proteins placed by automatic annotation (unreviewed entries).

Sub-pathway: CTP from cytidine
Step 1 of 3: uridine/cytidine kinase (EC 2.7.1.48). Genes: C7Y71_000765 (A0A5P8E3Z5)
  cytidine + ATP = CMP + ADP + H(+) [RHEA:24674]
  uridine + ATP = UMP + ADP + H(+) [RHEA:16825]
